Pathway: One carbon pool by folate - Vollenhovia emeryi
KEGG pathway vem00670
Organism: Vollenhovia emeryi (Eukaryotes > Animals > Insects > Hymenoptera)
Derived from the reference map by orthology, which does not show that the pathway is active here.
Class: Metabolism > Metabolism of cofactors and vitamins

C1-unit interconversion, eukaryotes (module M00141, complete in this genome):
1. Tetrahydrofolate <=> 5,10-Methylenetetrahydrofolate. 5,10-Methylenetetrahydrofolate + Glycine + H2O <=> Tetrahydrofolate + L-Serine (R00945, EC 2.1.2.1). Catalysed by glycine hydroxymethyltransferase: Shmt (105565627).
2. 5,10-Methylenetetrahydrofolate <=> 5,10-Methenyltetrahydrofolate. 5,10-Methylenetetrahydrofolate + NADP+ <=> 5,10-Methenyltetrahydrofolate + NADPH (R01220, EC 1.5.1.5). Catalysed by methylenetetrahydrofolate dehydrogenase (NADP+) / methenyltetrahydrofolate cyclohydrolase / formyltetrahydrofolate synthetase: pug (105567713). Alternatively: 5,10-Methylenetetrahydrofolate + NAD+ <=> 5,10-Methenyltetrahydrofolate + NADH (R01218, EC 1.5.1.15). Catalysed by methylenetetrahydrofolate dehydrogenase(NAD+) / 5,10-methenyltetrahydrofolate cyclohydrolase: Nmdmc (105560624).
3. 5,10-Methenyltetrahydrofolate <=> 10-Formyltetrahydrofolate. 5,10-Methenyltetrahydrofolate + H2O <=> 10-Formyltetrahydrofolate + H+ (R01655, EC 3.5.4.9). Catalysed by methylenetetrahydrofolate dehydrogenase (NADP+) / methenyltetrahydrofolate cyclohydrolase / formyltetrahydrofolate synthetase: pug; methylenetetrahydrofolate dehydrogenase(NAD+) / 5,10-methenyltetrahydrofolate cyclohydrolase: Nmdmc.
4. 10-Formyltetrahydrofolate <=> Tetrahydrofolate. Tetrahydrofolate + Formate + ATP <=> ADP + Orthophosphate + 10-Formyltetrahydrofolate (R00943, EC 6.3.4.3). Catalysed by methylenetetrahydrofolate dehydrogenase (NADP+) / methenyltetrahydrofolate cyclohydrolase / formyltetrahydrofolate synthetase: pug.

Methionine degradation (module M00035, complete in this genome):
1. L-Methionine => S-Adenosyl-L-methionine. Orthophosphate + Diphosphate + S-Adenosyl-L-methionine <=> ATP + L-Methionine + H2O (R00177, EC 2.5.1.6). Catalysed by S-adenosylmethionine synthetase: Sam-S (105569883).
2. S-Adenosyl-L-methionine => S-Adenosyl-L-homocysteine. S-Adenosyl-L-methionine + DNA cytosine <=> S-Adenosyl-L-homocysteine + 5-Methylcytosine in DNA (R04858, EC 2.1.1.37). Catalysed by DNA (cytosine-5)-methyltransferase 1: Dnmt1a (105569527).
3. S-Adenosyl-L-homocysteine => L-Homocysteine. S-Adenosyl-L-homocysteine + H2O <=> Adenosine + L-Homocysteine (R00192, EC 3.13.2.1). Catalysed by adenosylhomocysteinase: Ahcy (105563086), 105565907.
4. L-Serine + L-Homocysteine => L-Cystathionine. L-Serine + L-Homocysteine <=> L-Cystathionine + H2O (R01290, EC 4.2.1.22). Catalysed by cystathionine beta-synthase: Cbs (105564237).

Betaine biosynthesis, choline => betaine (module M00555, complete in this genome):
1. Choline => Betaine aldehyde. Choline + Acceptor <=> Betaine aldehyde + Reduced acceptor (R01025, EC 1.1.99.1). Catalysed by choline dehydrogenase: 105561871.
2. Betaine aldehyde => Betaine. Betaine aldehyde + NAD+ + H2O <=> Betaine + NADH + 2 H+ (R02565, EC 1.2.1.8). Catalysed by aldehyde dehydrogenase family 7 member A1: Aldh7A1 (105566549). Alternatively: Betaine aldehyde + NADP+ + H2O <=> Betaine + NADPH + 2 H+ (R02566, EC 1.2.1.8). Catalysed by aldehyde dehydrogenase family 7 member A1: Aldh7A1.

Further reactions:
Sarcosine => Glycine. Sarcosine + Tetrahydrofolate + Electron-transferring flavoprotein <=> Glycine + 5,10-Methylenetetrahydrofolate + Reduced electron-transferring flavoprotein (R00611, EC 1.5.8.3). Catalysed by sarcosine dehydrogenase: 105569751.
L-Cystathionine => L-Cysteine. L-Cystathionine + H2O <=> L-Cysteine + Ammonia + 2-Oxobutanoate (R01001, EC 4.4.1.1). Catalysed by cystathionine gamma-lyase: Cth (105560809).
Tetrahydrofolate <=> 5,10-Methylenetetrahydrofolate. [Protein]-S8-aminomethyldihydrolipoyllysine + Tetrahydrofolate <=> Dihydrolipoylprotein + 5,10-Methylenetetrahydrofolate + Ammonia (R04125, EC 2.1.2.10). Catalysed by glycine cleavage system T protein (aminomethyltransferase): 105563198.
5,10-Methylenetetrahydrofolate <=> Dihydrofolate. dUMP + 5,10-Methylenetetrahydrofolate <=> Dihydrofolate + dTMP (R02101, EC 2.1.1.45). Catalysed by thymidylate synthase: Ts (105563416).
Dihydrofolate <=> Tetrahydrofolate. Tetrahydrofolate + NAD+ <=> Dihydrofolate + NADH + H+ (R00936, EC 1.5.1.3). Catalysed by dihydrofolate reductase: Dhfr (105561024).
Dihydrofolate <=> Tetrahydrofolate. Tetrahydrofolate + NADP+ <=> Dihydrofolate + NADPH + H+ (R00939, EC 1.5.1.3). Catalysed by dihydrofolate reductase: Dhfr.
5,10-Methylenetetrahydrofolate <=> Tetrahydrofolate. 5,10-Methylenetetrahydrofolate + dUMP + NADPH + H+ <=> Tetrahydrofolate + dTMP + NADP+ (R06613, EC 2.1.1.148). Catalysed by thymidylate synthase (FAD): 105558867.
5,10-Methenyltetrahydrofolate => Folinic acid. Folinic acid <=> 5,10-Methenyltetrahydrofolate + H2O (R02300, EC 2.1.2.10). Catalysed by glycine cleavage system T protein (aminomethyltransferase): 105563198.
Folinic acid => 5,10-Methenyltetrahydrofolate. ATP + Folinic acid + H+ <=> ADP + Orthophosphate + 5,10-Methenyltetrahydrofolate (R02301, EC 6.3.3.2). Catalysed by 5-formyltetrahydrofolate cyclo-ligase: Mthfs (105562678).
5,10-Methenyltetrahydrofolate => Tetrahydrofolate. 5'-Phosphoribosylglycinamide + 5,10-Methenyltetrahydrofolate + H2O <=> 5'-Phosphoribosyl-N-formylglycinamide + Tetrahydrofolate (R04326, EC 2.1.2.2). Catalysed by phosphoribosylamine--glycine ligase / phosphoribosylglycinamide formyltransferase / phosphoribosylformylglycinamidine cyclo-ligase: Gart (105566543).
10-Formyltetrahydrofolate => Tetrahydrofolate. 10-Formyltetrahydrofolate + NADP+ + H2O <=> Tetrahydrofolate + CO2 + NADPH + H+ (R00941, EC 1.5.1.6). Catalysed by formyltetrahydrofolate dehydrogenase: 105562673.
10-Formyltetrahydrofolate <=> Tetrahydrofolate. 10-Formyltetrahydrofolate + 5'-Phosphoribosylglycinamide <=> Tetrahydrofolate + 5'-Phosphoribosyl-N-formylglycinamide (R04325, EC 2.1.2.2). Catalysed by phosphoribosylamine--glycine ligase / phosphoribosylglycinamide formyltransferase / phosphoribosylformylglycinamidine cyclo-ligase: Gart.
10-Formyltetrahydrofolate <=> Tetrahydrofolate. 10-Formyltetrahydrofolate + 1-(5'-Phosphoribosyl)-5-amino-4-imidazolecarboxamide <=> Tetrahydrofolate + 1-(5'-Phosphoribosyl)-5-formamido-4-imidazolecarboxamide (R04560, EC 2.1.2.3). Catalysed by phosphoribosylaminoimidazolecarboxamide formyltransferase / IMP cyclohydrolase: 105569783.
Glycine + S-Adenosyl-L-methionine => Sarcosine + S-Adenosyl-L-homocysteine. S-Adenosyl-L-methionine + Glycine <=> S-Adenosyl-L-homocysteine + Sarcosine (R00367, EC 2.1.1.20). Catalysed by glycine N-methyltransferase: Gnmt (105561988).
L-Homocysteine => L-Methionine. S-Methyl-L-methionine + L-Homocysteine <=> 2 L-Methionine (R11063, EC 2.1.1.10). Catalysed by homocysteine S-methyltransferase: 105563798, 105567294.
Folate => Tetrahydrofolate. Tetrahydrofolate + 2 NAD+ <=> Folate + 2 NADH + 2 H+ (R00937, EC 1.5.1.3). Catalysed by dihydrofolate reductase: Dhfr.
Folate => Tetrahydrofolate. Tetrahydrofolate + 2 NADP+ <=> Folate + 2 NADPH + 2 H+ (R00940, EC 1.5.1.3). Catalysed by dihydrofolate reductase: Dhfr.
Folate <=> Dihydrofolate. Dihydrofolate + NAD+ <=> Folate + NADH + H+ (R02235, EC 1.5.1.3). Catalysed by dihydrofolate reductase: Dhfr.
Folate <=> Dihydrofolate. Dihydrofolate + NADP+ <=> Folate + NADPH + H+ (R02236, EC 1.5.1.3). Catalysed by dihydrofolate reductase: Dhfr.

Other genes on the map:
105569487: glycine cleavage system P protein (glycine dehydrogenase) [K00281; EC 1.4.4.2]
105558479: dihydrolipoyl dehydrogenase [K00382; EC 1.8.1.4]
105563690: dihydrolipoyl dehydrogenase [K00382; EC 1.8.1.4]
ppl (105567319): glycine cleavage system H protein [K02437]

Modules complete in this genome:
Methionine degradation (M00035)
C1-unit interconversion, eukaryotes (M00141)
Cysteine biosynthesis, homocysteine + serine => cysteine (M00338)
Betaine biosynthesis, choline => betaine (M00555)
Glycine cleavage system (M00621)
